FAD biosynthesis in Rhodovulum steppense

Class: Cofactor biosynthesis. Proteins placed by automatic annotation (unreviewed entries).

Sub-pathway: FAD from FMN
Step 1 of 1: FAD synthase (EC 2.7.7.2); riboflavin kinase (EC 2.7.1.26). Genes: EV216_11656 (A0A4R1YTB0)
  FMN + ATP + H(+) = FAD + diphosphate [RHEA:17237]
  riboflavin + ATP = FMN + ADP + H(+) [RHEA:14357]
